Clusters of the STRING functional association network
Organism: Listeria innocua Clip11262

Lipoteichoic acid metabolic process: lin0544, dltD, dltC, dltB, dltA
Glycerophospholipid metabolism, and Phosphatidylglycerophosphatase activity: lin1433, cinA, lin1688, lin1865, gpsA, lin2051, ltrC
Mixed, incl. L-serine ammonia-lyase activity, and Alkaline shock protein Asp23: lin1925, lin1926, lin1927, lin1928, lin1929, lin1977
Ribosome: rpsF, rpsR, rplI, ctc, rplK, rplA, rplJ, rplL, rpoB, rpoC, lin1361, rpsO, rpmA, rplU, rpsD, tsf, rpsB, rplT, rpmI, infC, rplS, rpsP, lin1995, lin2052, rpsI, rplM, rplQ, rpoA, rpsK, rpsM, rpmJ, infA, secY, rplO, rpmD, rpsE, rplR, rplF, rpsH, rpsN, rplE, rplX, rplN, rpsQ, rpmC, rplP, rpsC, rplV, rpsS, rplB, rplW, rplD, rplC, rpsJ, tufA, fus, rpsG, rpsL
Mixed, incl. rRNA processing, and Negative regulation of macromolecule metabolic process: lin0045, lin0206, lin0207, lin0208, lin0209, lin0210, lin0224, lin0225, lin0226, ksgA, lin0228, lin0230, lin0231, lin1436, lin2840, lin2842
Mixed, incl. HDIG domain, and Conserved hypothetical protein 95: lin0206, lin0207, lin0208, lin0209, lin0210, lin1436
Structural constituent of ribosome: rpsF, rpsR, rplI, ctc, rplK, rplA, rplJ, rplL, lin1361, rpsO, rpmA, rplU, rpsD, tsf, rpsB, rplS, rpsP, lin1995, rpsI, rplM, rplQ, rpsK, rpsM, rpmJ, infA, secY, rplO, rpmD, rpsE, rplR, rplF, rpsH, rpsN, rplE, rplX, rplN, rpsQ, rpmC, rplP, rpsC, rplV, rpsS, rplB, rplW, rplD, rplC, rpsJ, tufA, fus, rpsG, rpsL
Mixed, incl. 3D domain, and rRNA (adenine) methyltransferase activity: lin0224, lin0225, lin0226, ksgA, lin0228, lin0230, lin0231
Mixed, incl. Cell division, and Beta-lactamase/transpeptidase-like: lin0249, lin0461, lin0476, iap, ddlA, murF, lin0885, lin0958, lin1059, lin1432, lin1459, lin1477, lin1576, minD, minC, mreD, mreC, mreB, lin1614, lin1615, murC, lin1825, lin1969, pbpA, lin2100, divIVA, lin2134, lin2135, lin2136, lin2137, ftsZ, ftsA, divIB, murG, murD, mraY, murE, pbpB, ftsL, lin2147, lin2148, lin2331, lin2521, lin2522, lin2647, spl, ftsX, ftsE, lin2663, lin2665, lin2666, mbl, murA, lin2681, murZ, lin2834, lin2835, lin2836, lin2897
Mixed, incl. Regulation of cell shape, and Reproduction: lin0249, lin0461, ddlA, murF, lin0958, lin1059, lin1432, lin1459, lin1477, lin1576, minD, minC, mreD, mreC, mreB, murC, lin1825, lin1969, pbpA, divIVA, lin2134, lin2135, lin2136, lin2137, ftsZ, ftsA, divIB, murG, murD, mraY, murE, pbpB, ftsL, lin2147, lin2148, lin2331, lin2521, lin2522, lin2663, lin2665, mbl, murA, lin2681, murZ, lin2834, lin2835, lin2836, lin2897
Cell division, and Penicillin-binding Protein dimerisation domain: lin0249, lin0461, ddlA, murF, lin0958, lin1059, lin1459, lin1477, murC, divIVA, lin2134, lin2135, lin2136, lin2137, ftsZ, ftsA, divIB, murG, murD, mraY, murE, pbpB, ftsL, lin2147, lin2148, lin2521, lin2522, lin2663, lin2665, murA, lin2681, murZ, lin2834, lin2835, lin2836
Peptidoglycan synthesis, and Cell cycle, FtsW / RodA / SpoVE, conserved site: ddlA, murF, lin1059, lin1459, lin1477, murC, murG, murD, mraY, murE, pbpB, lin2521, lin2522, murA, lin2681, murZ, lin2834, lin2835, lin2836
Peptidoglycan synthesis, and Cell cycle, FtsW / RodA / SpoVE, conserved site: ddlA, murF, lin1059, lin1459, lin1477, murC, murG, murD, mraY, murE, pbpB, lin2521, lin2522
Peptidoglycan synthesis: ddlA, murF, lin1459, murC, murG, murD, mraY, murE
Ribosomal protein: rpsF, rpsR, rplI, rplK, rplA, rplJ, rplL, rpmA, rplU, rpsB, rplS, rpsP, rpsI, rplM, rplQ, rpsK, rpmJ, secY, rplO, rpmD, rplR, rplF, rplE, rplX, rplN, rpmC, rplP, rplV, rplB, rplW, rplC, rpsJ, fus, rpsG
Ribosomal protein: rplK, rplA, rplJ, rplL, rplM, rplQ, rpsK, rpmJ, secY, rplO, rpmD, rplR, rplF, rplE, rplX, rplN, rpmC, rplP, rplV, rplB, rplW, rplC, fus
Large ribosomal subunit, and Ribosomal protein: rplJ, rplM, secY, rplO, rpmD, rplR, rplF, rplE, rplX, rplN, rpmC, rplP, rplV, rplB, rplW, rplC
Mixed, incl. Reproduction, and Thylakoid: lin0249, lin0461, divIVA, lin2134, lin2135, lin2136, lin2137, ftsZ, ftsA, divIB, ftsL, lin2147, lin2148
Reproduction, and Alanine racemase, N-terminal: lin2135, lin2136, lin2137, ftsZ, ftsA
Mixed, incl. Septum formation initiator FtsL/DivIC, and SpoVT-AbrB domain: lin0249, lin0461, divIB, ftsL, lin2147, lin2148
Mixed, incl. Large ribosomal subunit, and KOW: rplJ, rpmD, rplX, rpmC, rplW, rplC
Cell morphogenesis, and AAA domain: minD, minC, mreD, mreC, mreB
